Amino sugar and nucleotide sugar metabolism - Oratosquilla oratoria (Japanese mantis shrimp)
KEGG pathway oot00520
Organism: Oratosquilla oratoria (Japanese mantis shrimp) (Eukaryotes > Animals > other Arthropods > Crustaceans)
The steps and any description are KEGG's general ones. This genome's genes are matched to them by orthology.
Only part of this genome's gene assignments is listed here.
Class: Metabolism > Glycan biosynthesis and metabolism

[UDP-Glc biosynthesis, Glc => UDP-Glc (module M00549, complete in this genome)]
1) alpha-D-Glucose => alpha-D-Glucose 6-phosphate. ATP + alpha-D-Glucose <=> ADP + alpha-D-Glucose 6-phosphate (R01786, EC 2.7.1.1). Catalysed by hexokinase: Hex-A (143032433), 143032892.
2) alpha-D-Glucose 6-phosphate <=> D-Glucose 1-phosphate. D-Glucose 1-phosphate <=> alpha-D-Glucose 6-phosphate (R00959, EC 5.4.2.2). Catalysed by phosphoglucomutase: 143023177, Pgm1 (143031353); phosphoglucomutase / phosphopentomutase: Pgm2a (143037933).
3) D-Glucose 1-phosphate <=> UDP-glucose. UTP + D-Glucose 1-phosphate <=> Diphosphate + UDP-glucose (R00289, EC 2.7.7.9). Catalysed by UTP--glucose-1-phosphate uridylyltransferase: UGP (143026677).

[GDP-Man biosynthesis, Man => GDP-Man (module M01015, complete in this genome)]
1) D-Mannose => D-Mannose 6-phosphate. ATP + D-Mannose <=> ADP + D-Mannose 6-phosphate (R01326, EC 2.7.1.1). Catalysed by hexokinase: Hex-A, 143032892.
2) D-Mannose 6-phosphate <=> D-Mannose 1-phosphate (R01818, EC 5.4.2.8). Catalysed by phosphomannomutase: Pmm2 (143021016).
3) D-Mannose 1-phosphate <=> GDP-mannose. Reaction R00885.

[UDP-GlcNAc biosynthesis, eukaryotes, Fru-6P => UDP-GlcNAc (module M00892, partly present)]
1) D-Fructose 6-phosphate => D-Glucosamine 6-phosphate. Reaction R00768.
2) D-Glucosamine 6-phosphate => N-Acetyl-D-glucosamine 6-phosphate. Acetyl-CoA + D-Glucosamine 6-phosphate <=> CoA + N-Acetyl-D-glucosamine 6-phosphate (R02058, EC 2.3.1.4). Catalysed by glucosamine-phosphate N-acetyltransferase: Gnpnat (143029078).
3) N-Acetyl-D-glucosamine 6-phosphate <=> N-Acetyl-alpha-D-glucosamine 1-phosphate (R08193, EC 5.4.2.3). Catalysed by phosphoacetylglucosamine mutase: nst (143036774).
4) N-Acetyl-alpha-D-glucosamine 1-phosphate => UDP-N-acetyl-alpha-D-glucosamine. Reaction R00416.

[UDP-Xyl/L-Ara biosynthesis, UDP-Glc => UDP-Xyl => UDP-L-Ala (module M00997, partly present)]
1) UDP-glucose => UDP-glucuronate. UDP-glucose + H2O + 2 NAD+ <=> UDP-glucuronate + 2 NADH + 2 H+ (R00286, EC 1.1.1.22). Catalysed by UDPglucose 6-dehydrogenase: sgl (143024668).
2) UDP-glucuronate => UDP-D-xylose. UDP-glucuronate <=> UDP-D-xylose + CO2 (R01384, EC 4.1.1.35). Catalysed by UDP-glucuronate decarboxylase: Uxs (143027186).
3) UDP-D-xylose <=> UDP-L-arabinose. Reaction R01473.

[Further reactions]
- alpha-D-Galactose => alpha-D-Galactose 1-phosphate. ATP + alpha-D-Galactose <=> ADP + alpha-D-Galactose 1-phosphate (R01092, EC 2.7.1.6). Catalysed by galactokinase: 143019493.
- UDP-glucose <=> UDP-alpha-D-galactose (R00291, EC 5.1.3.2). Catalysed by UDP-glucose 4-epimerase: 143028562.
- L-Fucose 1-phosphate <=> GDP-L-fucose. GTP + L-Fucose 1-phosphate <=> Diphosphate + GDP-L-fucose (R01951, EC 2.7.7.30). Catalysed by fucose-1-phosphate guanylyltransferase: 143037531.
- D-Glucuronate => D-Glucuronate 1-phosphate. ATP + D-Glucuronate <=> ADP + D-Glucuronate 1-phosphate (R01476, EC 2.7.1.43). Catalysed by glucuronokinase: 143037500.
- UDP-N-acetyl-alpha-D-glucosamine => Chitin. UDP-N-acetyl-alpha-D-glucosamine + Chitin <=> UDP + Chitin (R02335, EC 2.4.1.16). Catalysed by chitin synthase: kkv (143017707).
- Chitin => N-Acetyl-D-glucosamine. Chitin + H2O <=> N-Acetyl-D-glucosamine + Chitin (R01206, EC 3.2.1.14). Catalysed by basic endochitinase B: 143024970.
- N-Acetyl-D-glucosamine 6-phosphate => D-Glucosamine 6-phosphate. N-Acetyl-D-glucosamine 6-phosphate + H2O <=> D-Glucosamine 6-phosphate + Acetate (R02059, EC 3.5.1.25). Catalysed by N-acetylglucosamine-6-phosphate deacetylase: 143025830.
- D-Glucosamine => D-Glucosamine 6-phosphate. ATP + D-Glucosamine <=> ADP + D-Glucosamine 6-phosphate (R01961, EC 2.7.1.1). Catalysed by hexokinase: Hex-A, 143032892.
- Chitin => Chitobiose. Chitin + H2O <=> Chitobiose + Chitin (R02334, EC 3.2.1.14). Catalysed by basic endochitinase B: 143024970.
- Chitobiose => N-Acetyl-D-glucosamine. Chitobiose + H2O <=> 2 N-Acetyl-D-glucosamine (R00022, EC 3.2.1.52). Catalysed by hexosaminidase: 143021499, Hexo1 (143023992), 143034027, 143036401, 143036402.
- alpha-D-Glucose 6-phosphate <=> beta-D-Fructose 6-phosphate (R02740, EC 5.3.1.9). Catalysed by glucose-6-phosphate isomerase: Pgi (143038815).
- alpha-D-Glucose 6-phosphate <=> D-Fructose 6-phosphate (R13199, EC 5.3.1.9). Catalysed by glucose-6-phosphate isomerase: Pgi.
- D-Fructose => D-Fructose 6-phosphate. ATP + D-Fructose <=> ADP + D-Fructose 6-phosphate (R00760, EC 2.7.1.1). Catalysed by hexokinase: Hex-A, 143032892.
- N-Acetyl-D-galactosamine => N-Acetyl-alpha-D-galactosamine 1-phosphate. N-Acetyl-D-galactosamine + ATP <=> N-Acetyl-alpha-D-galactosamine 1-phosphate + ADP (R08967, EC 2.7.1.157). Catalysed by N-acetylgalactosamine kinase: Galk (143033348).

[Modules complete in this genome]
- UDP-Glc biosynthesis, Glc => UDP-Glc (M00549)
- GDP-Man biosynthesis, Man => GDP-Man (M01015)
- GDP-Man biosynthesis, Fru-6P => GDP-Man (M01000)
